Hormone signaling, transport, and metabolism

Organism: Ficus carica
Source: Plant Reactome R-FCR-2744341

Inferred computationally, by protein orthology, from the curated rice pathway; names of forms and residue numbers follow that pathway's proteins.

Parent pathway: Metabolism and regulation
Child pathways:
- Strigolactone biosynthesis (followed by: Strigolactone signaling)
- Strigolactone signaling
- IAA biosynthesis I
- IAA biosynthesis II
- IAA biosynthesis VI (via indole-3-acetamide)
- Brassinosteroid biosynthesis II
- Trans-zeatin biosynthesis
- Cytokinins 7-N-glucoside biosynthesis
- Cytokinins 9-N-glucoside biosynthesis
- Cytokinins-O-glucoside biosynthesis
- Jasmonic acid biosynthesis
- Jasmonic acid signaling
- GA12 biosynthesis
- Gibberellin biosynthesis I (non C-3, non C-13 hydroxylation)
- Gibberellin biosynthesis II (early C-3 hydroxylation)
- Gibberellin biosynthesis III (early C-13 hydroxylation)
- ABA biosynthesis and mediated signaling
- Abscisic acid homeostasis
- Ethylene biosynthesis and signaling
- Brassinosteroid signaling
- Gibberellin signaling
- Salicylic acid signaling
- Auxin signalling
- Auxin transport

Members (sub-pathways included) (219): FCD_00000034, FCD_00000091, FCD_00000128, FCD_00000397, FCD_00000420, FCD_00000476, FCD_00000519, FCD_00000562, FCD_00000604, FCD_00000625, FCD_00000782, FCD_00000875, FCD_00000924, FCD_00000979, FCD_00001129, FCD_00001287, FCD_00001585, FCD_00001877, FCD_00001881, FCD_00001882, FCD_00002029, FCD_00002164, FCD_00002175, FCD_00002202, FCD_00002637, FCD_00002639, FCD_00002758, FCD_00003026, FCD_00003105, FCD_00003160, FCD_00003425, FCD_00003481, FCD_00003655, FCD_00003744, FCD_00003767, FCD_00004028, FCD_00004104, FCD_00004220, FCD_00004327, FCD_00004714, FCD_00004969, FCD_00005247, FCD_00005358, FCD_00005409, FCD_00005474, FCD_00005509, FCD_00005550, FCD_00005571, FCD_00005573, FCD_00005575, FCD_00005626, FCD_00005671, FCD_00006019, FCD_00006093, FCD_00006097, FCD_00006779, FCD_00006858, FCD_00007004, FCD_00007035, FCD_00007041, FCD_00007051, FCD_00007188, FCD_00007757, FCD_00008139, FCD_00008212, FCD_00008234, FCD_00008235, FCD_00008238, FCD_00008309, FCD_00008436, FCD_00008766, FCD_00008767, FCD_00008835, FCD_00008998, FCD_00009140, FCD_00009152, FCD_00009178, FCD_00009340, FCD_00009510, FCD_00009600, FCD_00009666, FCD_00010133, FCD_00010213, FCD_00010215, FCD_00010473, FCD_00010483, FCD_00010593, FCD_00010669, FCD_00010719, FCD_00010813, FCD_00010858, FCD_00010873, FCD_00011068, FCD_00011069, FCD_00011139, FCD_00012014, FCD_00012065, FCD_00012067, FCD_00012068, FCD_00012433, FCD_00013331, FCD_00013930, FCD_00014391, FCD_00014582, FCD_00014784, FCD_00015075, FCD_00015255, FCD_00015301, FCD_00015433, FCD_00015586, FCD_00015845, FCD_00015942, FCD_00015945, FCD_00015948, FCD_00016093, FCD_00016179, FCD_00016350, FCD_00016351, FCD_00016449, FCD_00016691, FCD_00016844, FCD_00016956, FCD_00017040, FCD_00017088, FCD_00017107, FCD_00017873, FCD_00017952, FCD_00018071, FCD_00018090, FCD_00018243, FCD_00018336, FCD_00018730, FCD_00018976, FCD_00019266, FCD_00019352, FCD_00019370, FCD_00019454, FCD_00019680, FCD_00020082, FCD_00020109, FCD_00020684, FCD_00020692, FCD_00020812, FCD_00021037, FCD_00021118, FCD_00021563, FCD_00021567, FCD_00021647, FCD_00021732, FCD_00022170, FCD_00022716, FCD_00022741, FCD_00022770, FCD_00022972, FCD_00023050, FCD_00023280, FCD_00024067, FCD_00024461, FCD_00024472, FCD_00024497, FCD_00024669, FCD_00024795, FCD_00024797, FCD_00025144, FCD_00025149, FCD_00025350, FCD_00025606, FCD_00025985, FCD_00025986, FCD_00025993, FCD_00026374, FCD_00026428, FCD_00026631, FCD_00026747, FCD_00027011, FCD_00027089, FCD_00027278, FCD_00027734, FCD_00027982, FCD_00028142, FCD_00028340, FCD_00028585, FCD_00029195, FCD_00029225, FCD_00029581, FCD_00029781, FCD_00030250, FCD_00030318, FCD_00031211, FCD_00032057, FCD_00032220, FCD_00032224, FCD_00032300, FCD_00032592, FCD_00033353, FCD_00033725, FCD_00033727, FCD_00033729, FCD_00034043, FCD_00034074, FCD_00034325, FCD_00034638, FCD_00034669, FCD_00034923, FCD_00035227, FCD_00035599, FCD_00035729, FCD_00035995, FCD_00036390, FCD_00036431, FCD_00036572, FCD_00036582, FCD_00036884, FCD_00036919, FCD_00037136, FCD_00037274, FCD_00037466, FCD_00037539, FCD_00037936